Organism: Galactobacter valiniphilus. Proteins placed by automatic annotation (unreviewed entries).

Sub-pathway: AMP from ADP
Step 1 of 1: adenylate kinase (EC 2.7.4.3). Genes: adk (DWB68_02025, A0A399JLJ0)
  AMP + ATP = 2 ADP [RHEA:12973]

Sub-pathway: AMP from adenine
Step 1 of 1: adenine phosphoribosyltransferase (EC 2.4.2.7). Genes: apt (DWB68_12415, A0A399J7Q1)
  AMP + diphosphate = 5-phospho-alpha-D-ribose 1-diphosphate + adenine [RHEA:16609]

Pathway: AMP biosynthesis via salvage pathway (purine metabolism) in Galactobacter valiniphilus.
